MapMan bin: Protein homeostasis > autophagy > initiation complex > accessory component ATG101
Species: Ananas comosus
Database: MapMan bin assignment (PLAZA 5.0)
Identifier: 19.3.1.4
Parent bin: Protein homeostasis > autophagy > initiation complex

Genes assigned to this bin (2):
- Aco000002
- Aco008563
